L-histidine biosynthesis in Humidesulfovibrio mexicanus

Class: Amino-acid biosynthesis. Proteins placed by automatic annotation (unreviewed entries).

Sub-pathway: L-histidine from 5-phospho-alpha-D-ribose 1-diphosphate
Step 1 of 9: ATP phosphoribosyltransferase (EC 2.4.2.17). Genes: hisG (SAMN04488503_2930, A0A239C365)
  1-(5-phospho-beta-D-ribosyl)-ATP + diphosphate = 5-phospho-alpha-D-ribose 1-diphosphate + ATP [RHEA:18473]
Step 3 of 9: phosphoribosyl-AMP cyclohydrolase (EC 3.5.4.19); phosphoribosyl-ATP diphosphatase (EC 3.6.1.31). Genes: hisI (SAMN04488503_2931, A0A239C5Q6)
  1-(5-phospho-beta-D-ribosyl)-5'-AMP + H2O = 1-(5-phospho-beta-D-ribosyl)-5-[(5-phospho-beta-D-ribosylamino)methylideneamino]imidazole-4-carboxamide [RHEA:20049]
  1-(5-phospho-beta-D-ribosyl)-ATP + H2O = 1-(5-phospho-beta-D-ribosyl)-5'-AMP + diphosphate + H(+) [RHEA:22828]
Step 4 of 9: 1-(5-phosphoribosyl)-5-[(5-phosphoribosylamino)methylideneamino]imidazole-4-carboxamide isomerase (EC 5.3.1.16). Genes: hisA (SAMN04488503_2323, A0A239AZ10)
  1-(5-phospho-beta-D-ribosyl)-5-[(5-phospho-beta-D-ribosylamino)methylideneamino]imidazole-4-carboxamide = 5-[(5-phospho-1-deoxy-D-ribulos-1-ylimino)methylamino]-1-(5-phospho-beta-D-ribosyl)imidazole-4-carboxamide [RHEA:15469]
Step 5 of 9: imidazole glycerol-phosphate synthase (EC 4.3.2.10). Genes: hisF (SAMN04488503_0368, A0A238XRZ8), SAMN04488503_2808 (A0A239BVU7)
  5-[(5-phospho-1-deoxy-D-ribulos-1-ylimino)methylamino]-1-(5-phospho-beta-D-ribosyl)imidazole-4-carboxamide + L-glutamine = D-erythro-1-(imidazol-4-yl)glycerol 3-phosphate + 5-amino-1-(5-phospho-beta-D-ribosyl)imidazole-4-carboxamide + L-glutamate + H(+) [RHEA:24793]
Step 5 of 9: imidazole glycerol-phosphate synthase (EC 4.3.2.10); glutaminase (EC 3.5.1.2). Genes: hisH (SAMN04488503_0367, A0A238XTZ7), hisH (SAMN04488503_2807, A0A239BV47)
  5-[(5-phospho-1-deoxy-D-ribulos-1-ylimino)methylamino]-1-(5-phospho-beta-D-ribosyl)imidazole-4-carboxamide + L-glutamine = D-erythro-1-(imidazol-4-yl)glycerol 3-phosphate + 5-amino-1-(5-phospho-beta-D-ribosyl)imidazole-4-carboxamide + L-glutamate + H(+) [RHEA:24793]
  L-glutamine + H2O = L-glutamate + NH4(+) [RHEA:15889]
Step 6 of 9: imidazoleglycerol-phosphate dehydratase (EC 4.2.1.19). Genes: hisB (SAMN04488503_2325, A0A239B163)
  D-erythro-1-(imidazol-4-yl)glycerol 3-phosphate = 3-(imidazol-4-yl)-2-oxopropyl phosphate + H2O [RHEA:11040]
Step 7 of 9: histidinol-phosphate transaminase (EC 2.6.1.9). Genes: hisC (SAMN04488503_0781, A0A238Y9Z8), hisC (SAMN04488503_0972, A0A238YSZ0)
  L-histidinol phosphate + 2-oxoglutarate = 3-(imidazol-4-yl)-2-oxopropyl phosphate + L-glutamate [RHEA:23744]
Step 9 of 9: histidinol dehydrogenase (EC 1.1.1.23). Genes: hisD (SAMN04488503_1267, A0A238Z6Q9)
  L-histidinol + 2 NAD(+) + H2O = L-histidine + 2 NADH + 3 H(+) [RHEA:20641]
